Organism: Flavobacterium cauense R2A-7. Proteins placed by automatic annotation (unreviewed entries).

Sub-pathway: protein N(6)-(lipoyl)lysine from octanoyl-[acyl-carrier-protein]
Step 1 of 2: lipoyl(octanoyl) transferase (EC 2.3.1.181). Genes: lipB (IP98_00553, V6S566)
  octanoyl-[ACP] + L-lysyl-[protein] = N(6)-octanoyl-L-lysyl-[protein] + holo-[ACP] + H(+) [RHEA:17665]
Step 2 of 2: lipoyl synthase (EC 2.8.1.8). Genes: lipA (IP98_02154, V6S389)
  [[Fe-S] cluster scaffold protein carrying a second [4Fe-4S](2+) cluster] + N(6)-octanoyl-L-lysyl-[protein] + 2 oxidized [2Fe-2S]-[ferredoxin] + 2 S-adenosyl-L-methionine + 4 H(+) = [[Fe-S] cluster scaffold protein] + N(6)-[(R)-dihydrolipoyl]-L-lysyl-[protein] + 4 Fe(3+) + 2 hydrogen sulfide + 2 5'-deoxyadenosine + 2 L-methionine + 2 reduced [2Fe-2S]-[ferredoxin] [RHEA:16585]

Pathway: protein lipoylation via endogenous pathway (protein modification) in Flavobacterium cauense R2A-7.
